EMBL GEMs Bacillus caseinilyticus SP: Starch and sucrose metabolism
Organism: Bacillus caseinilyticus SP
5 reactions and 4 genes.
The model file names no subsystems; reactions are grouped by the subsystem or pathway that their identifiers have in BiGG, VMH, KEGG or MetaCyc, so a group may be only a fragment of its pathway.

1. Beta-glucosidase, EC 3.2.1.74
   H2O + Cellobiose → 2 D-Glucose  (cytosol)
   Genes: WP_090885981.1

2. Beta-glucoside kinase
   ATP + H2O + Cellobiose → ADP + D-Glucose 6-phosphate + D-Glucose + H+  (cytosol)
   Genes: WP_090892441.1

3. Beta-fructofuranosidase
   H2O + Alpha,alpha'-Trehalose 6-phosphate → D-Fructose + D-Glucose 6-phosphate  (cytosol)
   Genes: WP_090889793.1

4. Maltose 6  phosphate glucosidase, EC 3.2.1.122
   H2O + Maltose 6'-phosphate → D-Glucose 6-phosphate + D-Glucose  (cytosol)
   Genes: WP_090889793.1

5. Alpha glucosidase, EC 3.2.1.20
   H2O + Maltose → 2 D-Glucose  (cytosol)
   Genes: WP_090885680.1

Genes: WP_090885981.1, WP_090892441.1, WP_090889793.1, WP_090885680.1